Organism: Utricularia gibba
Source: MapMan bin assignment (PLAZA 5.0)

Genes assigned to this bin (1):
- unitig_21.g20740

MapMan bin: Amino acid metabolism > degradation > branched-chain amino acid > leucine > methylcrotonoyl-CoA carboxylase heterodimer > subunit beta
Identifier: 4.2.7.5.1.2
Parent bin: Amino acid metabolism > degradation > branched-chain amino acid > leucine > methylcrotonoyl-CoA carboxylase heterodimer
